Urate degradation in Streptomyces odorifer

Class: Purine metabolism. Proteins placed by automatic annotation (unreviewed entries).

Sub-pathway: (S)-allantoin from urate
Step 1 of 3: factor independent urate hydroxylase (EC 1.7.3.3). Genes: pucL (G6W59_02415, A0A7Y6EZB1)
  urate + O2 + H2O = 5-hydroxyisourate + H2O2 [RHEA:21368]
